TCA cycle in Chloroflexus aggregans DSM 9485

Genome GCF_000021945.1 (Chloroflexota); 10 of 16 orthologous groups present.

- GltA, Citrate synthase (COG0372; EC 2.3.3.16): CAGG_RS18585 (WP_015942419.1, 428 aa)
- AcnA, Aconitase A (COG1048; EC 4.2.1.3): CAGG_RS18505 (WP_015942402.1, 914 aa)
- Icd, Isocitrate dehydrogenase (COG0538; EC 1.1.1.42): CAGG_RS05205 (WP_012616328.1, 600 aa)
- LeuB, Isocitrate dehydrogenase (COG0473; EC 1.1.1.42): CAGG_RS02895 (WP_012615893.1, 358 aa), CAGG_RS17900 (WP_015942284.1, 332 aa)
- SucA, 2-oxoglutarate dehydrogenase complex, dehydrogenase (E1) component (COG0567; EC 1.2.4.2): CAGG_RS18515 (WP_015942404.1, 941 aa)
- SucD, Succinyl-CoA synthetase, alpha subunit (COG0074; EC 6.2.1.5): CAGG_RS14055 (WP_015941537.1, 296 aa)
- SucC, Succinyl-CoA synthetase, beta subunit (COG0045; EC 6.2.1.5): CAGG_RS10355 (WP_015940831.1, 382 aa)
- SdhA, Succinate dehydrogenase, flavoprotein subunit (COG1053; EC 1.3.5.1): CAGG_RS07825 (WP_015940338.1, 657 aa)
- SdhB/FrdB, Succinate dehydrogenase, Fe-S protein subunit (COG0479; EC 1.3.5.1): CAGG_RS07830 (WP_015940339.1, 260 aa)
- Mdh, Malate dehydrogenase (COG0039; EC 1.1.1.37): CAGG_RS11390 (WP_015941027.1, 309 aa), CAGG_RS11930 (WP_015941128.1, 316 aa)
Not found in this genome: AcnB (COG1049), IcdM (COG2838), TtdA (COG1951), FumA (COG1838), FumC (COG0114), AllD (COG2055)
